Chromatin organisation > DNA methylation > RNA-directed DNA methylation (RdDM) pathway
Aquilegia oxysepala, MapMan bin assignment (PLAZA 5.0)

Identifier: 12.5.1
Parent bin: Chromatin organisation > DNA methylation
Child terms with annotated genes: Chromatin organisation > DNA methylation > RNA-directed DNA methylation (RdDM) pathway > methyl-DNA-binding factor (SUVH2/9) (1); Chromatin organisation > DNA methylation > RNA-directed DNA methylation (RdDM) pathway > RDR2-polymerase accessory protein (CLSY1/2) (1); Chromatin organisation > DNA methylation > RNA-directed DNA methylation (RdDM) pathway > de novo DNA methylase (DRM) (5); Chromatin organisation > DNA methylation > RNA-directed DNA methylation (RdDM) pathway > ribonuclease (RTL2) (1); Chromatin organisation > DNA methylation > RNA-directed DNA methylation (RdDM) pathway > siRNA-integrating factor (AGO) (5); Chromatin organisation > DNA methylation > RNA-directed DNA methylation (RdDM) pathway > DNA methylation accessory complex (DDR) (5); Chromatin organisation > DNA methylation > RNA-directed DNA methylation (RdDM) pathway > non-canonical RdDM pathway (3); Chromatin organisation > DNA methylation > RNA-directed DNA methylation (RdDM) pathway > downstream SUVH-DNAJ methylation reader complex (2); Chromatin organisation > DNA methylation > RNA-directed DNA methylation (RdDM) pathway > auxiliary factor (MORC) (5); Chromatin organisation > DNA methylation > RNA-directed DNA methylation (RdDM) pathway > stabilization factor (SGS3) (2); Chromatin organisation > DNA methylation > RNA-directed DNA methylation (RdDM) pathway > regulatory protein (IDN/IDP) (6); Chromatin organisation > DNA methylation > RNA-directed DNA methylation (RdDM) pathway > RNA polymerase-V auxiliary factor (KTF1/SPT5L) (1); Chromatin organisation > DNA methylation > RNA-directed DNA methylation (RdDM) pathway > RNA polymerase-IV/V auxiliary factor (RDM4) (1); Chromatin organisation > DNA methylation > RNA-directed DNA methylation (RdDM) pathway > RNA polymerase-IV-positioning factor (SHH) (2); Chromatin organisation > DNA methylation > RNA-directed DNA methylation (RdDM) pathway > endoribonuclease (DCL3) (2); Chromatin organisation > DNA methylation > RNA-directed DNA methylation (RdDM) pathway > ssRNA polymerase (RDR2) (1)

Chromatin organisation > DNA methylation > RNA-directed DNA methylation (RdDM) pathway > methyl-DNA-binding factor (SUVH2/9) (1):
Aqoxy5G00123

Chromatin organisation > DNA methylation > RNA-directed DNA methylation (RdDM) pathway > RDR2-polymerase accessory protein (CLSY1/2) (1):
Aqoxy7G00421

Chromatin organisation > DNA methylation > RNA-directed DNA methylation (RdDM) pathway > de novo DNA methylase (DRM) (5):
Aqoxy1G02523, Aqoxy3G02505, Aqoxy3G02901, Aqoxy4G01661, Aqoxy4G01785

Chromatin organisation > DNA methylation > RNA-directed DNA methylation (RdDM) pathway > ribonuclease (RTL2) (1):
Aqoxy4G01902

Chromatin organisation > DNA methylation > RNA-directed DNA methylation (RdDM) pathway > siRNA-integrating factor (AGO) (5):
Aqoxy5G00094 Aqoxy3G04272 Aqoxy3G04294 Aqoxy2G00041 Aqoxy2G00043

Chromatin organisation > DNA methylation > RNA-directed DNA methylation (RdDM) pathway > DNA methylation accessory complex (DDR) (5):
Aqoxy5G01538, Aqoxy5G02855, Aqoxy5G01532, Aqoxy7G00072, Aqoxy2G03437

Chromatin organisation > DNA methylation > RNA-directed DNA methylation (RdDM) pathway > non-canonical RdDM pathway (3):
Aqoxy5G01493, Aqoxy6G02384, Aqoxy1G01496

Chromatin organisation > DNA methylation > RNA-directed DNA methylation (RdDM) pathway > downstream SUVH-DNAJ methylation reader complex (2):
Aqoxy1G00083, Aqoxy5G01306

Chromatin organisation > DNA methylation > RNA-directed DNA methylation (RdDM) pathway > auxiliary factor (MORC) (5):
Aqoxy3G01665 Aqoxy3G02853 Aqoxy5G01513 Aqoxy5G03251 Aqoxy6G02990

Chromatin organisation > DNA methylation > RNA-directed DNA methylation (RdDM) pathway > stabilization factor (SGS3) (2):
Aqoxy5G01674, Aqoxy6G00039

Chromatin organisation > DNA methylation > RNA-directed DNA methylation (RdDM) pathway > regulatory protein (IDN/IDP) (6):
Aqoxy1G02419, Aqoxy2G02159, Aqoxy5G03686, Aqoxy5G04342, Aqoxy7G01982, Aqoxy7G03457

Chromatin organisation > DNA methylation > RNA-directed DNA methylation (RdDM) pathway > RNA polymerase-V auxiliary factor (KTF1/SPT5L) (1):
Aqoxy2G01687_Aqoxy2G01688

Chromatin organisation > DNA methylation > RNA-directed DNA methylation (RdDM) pathway > RNA polymerase-IV/V auxiliary factor (RDM4) (1):
Aqoxy4G02154

Chromatin organisation > DNA methylation > RNA-directed DNA methylation (RdDM) pathway > RNA polymerase-IV-positioning factor (SHH) (2):
Aqoxy3G01822, Aqoxy7G03880

Chromatin organisation > DNA methylation > RNA-directed DNA methylation (RdDM) pathway > endoribonuclease (DCL3) (2):
Aqoxy2G01226, Aqoxy7G04095

Chromatin organisation > DNA methylation > RNA-directed DNA methylation (RdDM) pathway > ssRNA polymerase (RDR2) (1):
Aqoxy3G03044
